MapMan bin: Coenzyme metabolism > chlorophyll metabolism > chlorophyll catabolism > chlorophyll b reductase complex > component NOL
Species: Digitaria exilis
Database: MapMan bin assignment (PLAZA 5.0)
Identifier: 7.13.2.4.2
Parent bin: Coenzyme metabolism > chlorophyll metabolism > chlorophyll catabolism > chlorophyll b reductase complex

Genes assigned to this bin (2):
- Dexi9B01G0013710
- Dexi9A01G0014900
